Type II secretion/Type IV pili in Constantimarinum furrinae ALE3EI

Genome GCF_014295415.1 (Bacteroidota); 1 of 27 orthologous groups present.

- PilF, Type IV pilus assembly pilotin PilF, contains TPR repeats (COG3063): ALE3EI_RS04405 (WP_186991227.1, 455 aa), ALE3EI_RS08470 (WP_186987844.1, 1006 aa), ALE3EI_RS12690 (WP_186989233.1, 965 aa)
Not found in this genome: EpsS (COG6003), FimT (COG4970), GspC (COG3031), GspD (COG1450), GspE (COG2804), GspF (COG1459), GspL (COG4972), GspM (COG3166), GspN (COG6001), GspO (COG1989), GspO (COG2165), GspS (COG6002), ComE (COG4796), PulJ (COG4795), PilO (COG3167), FimV (COG3170), PilA (COG4969), PilE (COG4968), PilJ (COG6004), PilT (COG2805), PilV (COG4967), PilW (COG4966), PilX (COG4726), PilY1 (COG3419), PilX2 (COG6006), PilY2 (COG6005)
